UMP biosynthesis via salvage pathway in Limosilactobacillus equigenerosi DSM 18793 = JCM 14505

Class: Pyrimidine metabolism. Proteins placed by automatic annotation (unreviewed entries).

Sub-pathway: UMP from uracil
Step 1 of 1: uracil phosphoribosyltransferase (EC 2.4.2.9). Genes: upp (FC21_GL000893, A0A0R1UTH9)
  UMP + diphosphate = 5-phospho-alpha-D-ribose 1-diphosphate + uracil [RHEA:13017]

Sub-pathway: UMP from uridine
Step 1 of 1: uridine/cytidine kinase (EC 2.7.1.48). Genes: udk (FC21_GL000741, A0A0R1UXZ0)
  uridine + ATP = UMP + ADP + H(+) [RHEA:16825]
  cytidine + ATP = CMP + ADP + H(+) [RHEA:24674]
